A KEGG organism pathway
Organism: Acinetobacter oleivorans (Prokaryotes > Bacteria > other Gammaproteobacteria > Acinetobacter)
Genes are placed on KEGG's reference pathway by orthology. The organism may not use every step.

Reaction sequence 1:
1. Nitrate <=> Nitrite. Nitrite + Acceptor + H2O <=> Nitrate + Reduced acceptor (R00798, EC 1.7.99.-). Catalysed by assimilatory nitrate reductase catalytic subunit: AOLE_07155.
2. Nitrite => Ammonia. Ammonia + 3 NAD+ + 2 H2O <=> Nitrite + 3 NADH + 3 H+ (R00787, EC 1.7.1.15, 1.7.1.4). Catalysed by nitrite reductase (NADH) large subunit: AOLE_07145; nitrite reductase [NAD(P)H] large subunit: AOLE_07150. Alternatively: Ammonia + 3 NADP+ + 2 H2O <=> Nitrite + 3 NADPH + 3 H+ (R00789, EC 1.7.1.4). Catalysed by nitrite reductase [NAD(P)H] large subunit: AOLE_07150.

Further reactions:
* Ammonia => L-Glutamine. ATP + L-Glutamate + Ammonia <=> ADP + Orthophosphate + L-Glutamine (R00253, EC 6.3.1.2). Catalysed by glutamine synthetase: AOLE_05275.
* L-Glutamate <=> Ammonia. L-Glutamate + NAD+ + H2O <=> 2-Oxoglutarate + Ammonia + NADH + H+ (R00243, EC 1.4.1.3). Catalysed by glutamate dehydrogenase (NAD(P)+): AOLE_01795.
* L-Glutamate <=> Ammonia. L-Glutamate + NADP+ + H2O <=> 2-Oxoglutarate + Ammonia + NADPH + H+ (R00248, EC 1.4.1.13, 1.4.1.3, 1.4.1.4). Catalysed by glutamate dehydrogenase (NAD(P)+): AOLE_01795; glutamate dehydrogenase (NADP+): AOLE_14205; glutamate synthase (NADPH) large chain: gltB (AOLE_01515); glutamate synthase (NADPH) small chain: gltD (AOLE_01520).
* L-Glutamine => L-Glutamate. 2 L-Glutamate + NADP+ <=> L-Glutamine + 2-Oxoglutarate + NADPH + H+ (R00114, EC 1.4.1.13). Catalysed by glutamate synthase (NADPH) large chain: gltB; glutamate synthase (NADPH) small chain: gltD.
* CO2 => HCO3-. HCO3- + H+ <=> CO2 + H2O (R10092, EC 4.2.1.1). Catalysed by carbonic anhydrase: AOLE_01315, AOLE_14420.
* 2-Nitropropane => Nitrite. Ethylnitronate + Oxygen + Reduced FMN <=> Acetaldehyde + Nitrite + FMN + H2O (R00025, EC 1.13.12.16). Catalysed by nitronate monooxygenase: AOLE_04690.

Other genes on the map:
* AOLE_05390: nitrate/nitrite transporter [K02575]

Name of this pathway: Nitrogen metabolism - Acinetobacter oleivorans
KEGG pathway acd00910
Class: Metabolism > Energy metabolism

The biological process of the nitrogen cycle is a complex interplay among different microorganisms catalyzing different reactions, where nitrogen is found in various oxidation states ranging from +5 in nitrate to -3 in ammonia. The core nitrogen cycle involves four reduction pathways and two oxidation pathways. Nitrogen fixation is the process of reducing atmospheric molecular nitrogen to ammonia, a biologically useful reduced form incorporated into amino acids and other vital compounds. The ability of fixing atmospheric nitrogen by the nitrogenase enzyme complex is present in restricted prokaryotes (diazotrophs). The other reduction pathways are assimilatory nitrate reduction and dissimilatory nitrate reduction both for conversion to ammonia, and denitrification. Denitrification is a respiration in which nitrate or nitrite is reduced as a terminal electron acceptor under low oxygen or anoxic conditions, producing gaseous nitrogen compounds (N2, NO and N2O) to the atmosphere. The two oxidation pathways are nitrification and anaerobic ammonium oxidation (anammox). Nitrification is the oxidation of ammonia (NH3) with oxygen into nitrite followed by the oxidation of nitrite into nitrate. The first step is performed by ammonia-oxidizing microorganisms (e.g., Nitrosomonas and Nitrosococcus) and the second step by nitrite-oxidizing microorganisms (e.g., Nitrobacter). Anammox is a biochemical process of oxidizing ammonium (NH4+) into dinitrogen gas (N2) using nitrite as an electron acceptor. It occurs in the anammoxosome, a membrane bound compartment inside the cytoplasm, of anammox bacteria (e.g., Planctomycetes).
